One subsystem of EMBL GEMs Geminicoccus roseus DSM 18922, a genome-scale metabolic model of Geminicoccus roseus DSM 18922: 20 reactions and 20 genes.
The model file names no subsystems; reactions are grouped by the subsystem or pathway that their identifiers have in BiGG, VMH, KEGG or MetaCyc, so a group may be only a fragment of its pathway.

1. Homoserine O trans acetylase, EC 2.3.1.31
   Acetyl-CoA + L-Homoserine ⇌ CoA + O Acetyl L homoserine  (cytosol)
   Genes: WP_027133947.1 or WP_027134170.1 or WP_027134213.1

2. O acetylhomoserine  thiol  lyase, EC 2.5.1.49
   Hydrogen sulfide + O Acetyl L homoserine → Acetate + H+ + L-Homocysteine  (cytosol)
   Genes: WP_027133380.1 or WP_027134213.1 or WP_051329268.1

3. Adenosylhomocysteinase, EC 3.3.1.1
   S-Adenosyl-L-homocysteine + H2O ⇌ Adenosine + L-Homocysteine  (cytosol)
   Genes: WP_027136030.1

4. Homocysteine S-methyltransferase, EC 2.1.1.10
   S-Adenosyl-L-methionine + L-Homocysteine → S-Adenosyl-L-homocysteine + H+ + L-Methionine  (cytosol)
   Genes: WP_027132907.1 or WP_027133542.1

5. S-adenosylhomocysteine nucleosidase, EC 3.2.2.9
   S-Adenosyl-L-homocysteine + H2O → Adenine + S-Ribosyl-L-homocysteine  (cytosol)
   Genes: WP_027134238.1

6. Cytosine 5 methyltransferase, EC 2.1.1.37
   S-Adenosyl-L-methionine + Cytosine ⇌ S-Adenosyl-L-homocysteine + H+ + 5-Methylcytosine  (cytosol)

7. Methionine adenosyltransferase, EC 2.5.1.6
   ATP + H2O + L-Methionine → S-Adenosyl-L-methionine + Phosphate + Diphosphate  (cytosol)
   Genes: WP_027135259.1

8. Methionine g lyase, EC 4.4.1.11
   H2O + L-Methionine → 2-Oxobutanoate + Ammonium + Methanethiol  (cytosol)
   Genes: WP_027133083.1

9. Methionine oxidation (spontaneous)
   Hydrogen peroxide + L-Methionine → H2O + L-Methionine Sulfoxide  (cytosol)
   Genes: none (spontaneous)

10. L-methionine-S-oxide reductase, EC 1.8.4.14
   L-Methionine Sulfoxide + Reduced thioredoxin → H2O + L-Methionine + Oxidized thioredoxin  (cytosol)
   Genes: WP_027134109.1 or WP_027134110.1 or (WP_027134615.1 and WP_027135040.1) or (WP_027135040.1 and WP_027136033.1)

11. Methionine oxidation 2 (spontaneous)
   Hydrogen peroxide + L-Methionine → H2O + L-methionine-R-sulfoxide  (cytosol)
   Genes: none (spontaneous)

12. L-methionine-R-sulfoxide reductase, EC 1.8.4.14
   L-methionine-R-sulfoxide + Reduced thioredoxin → H2O + L-Methionine + Oxidized thioredoxin  (cytosol)
   Genes: WP_027134110.1

13. Methionine synthase, EC 2.1.1.13
   5-Methyltetrahydrofolate + L-Homocysteine → H+ + L-Methionine + 5,6,7,8-Tetrahydrofolate  (cytosol)
   Genes: WP_027133792.1 or WP_027135768.1 or WP_051329359.1

14. METS, EC 2.1.1.13
   5-Methyltetrahydrofolate + L-Homocysteine → L-Methionine + 5,6,7,8-Tetrahydrofolate  (cytosol)
   Genes: WP_027133792.1

15. Metb1, EC 2.5.1.48
   L-Cysteine + O Acetyl L homoserine → Acetate + L-Cystathionine + H+  (cytosol)
   Genes: WP_051329268.1

16. Cystathionine b-lyase, EC 4.4.1.8
   L-Cystathionine + H2O → L-Homocysteine + Ammonium + Pyruvate  (cytosol)
   Genes: WP_027133380.1 or WP_035485876.1

17. Homoserine O-succinyltransferase, EC 2.3.1.46
   L-Homoserine + Succinyl-CoA → CoA + O-Succinyl-L-homoserine  (cytosol)
   Genes: WP_027133947.1

18. O-succinylhomoserine lyase (L-cysteine), EC 2.5.1.48
   L-Cysteine + O-Succinyl-L-homoserine → L-Cystathionine + H+ + Succinate  (cytosol)
   Genes: WP_027133380.1 or WP_051329268.1

19. O-succinylhomoserine lyase (H2S), EC 2.5.1.48
   Hydrogen sulfide + O-Succinyl-L-homoserine → H+ + L-Homocysteine + Succinate  (cytosol)
   Genes: WP_027134213.1 or WP_051329268.1

20. O succinylhomoserine lyase  elimination   reversible, EC 4.2.99.9
   H2O + O-Succinyl-L-homoserine → 2-Oxobutanoate + H+ + Ammonium + Succinate  (cytosol)
   Genes: WP_051329268.1

Subsystem: Methionine Metabolism